Pathway: Phenylalanine, tyrosine and tryptophan biosynthesis - Ochotona curzoniae (black-lipped pika)
KEGG pathway ocz00400
Organism: Ochotona curzoniae (black-lipped pika) (Eukaryotes > Animals > Mammals > Lagomorpha)
Derived from the reference map by orthology, which does not show that the pathway is active here.
Class: Metabolism > Amino acid metabolism

Reactions:
* Phenylpyruvate <=> L-Phenylalanine. L-Phenylalanine + 2-Oxoglutarate <=> Phenylpyruvate + L-Glutamate (R00694, EC 2.6.1.1, 2.6.1.5). Catalysed by tyrosine aminotransferase: TAT (121157707); aspartate aminotransferase, cytoplasmic: GOT1L1 (121149929), GOT1 (121164255); aspartate aminotransferase, mitochondrial: GOT2 (121158038).
* 3-(4-Hydroxyphenyl)pyruvate <=> L-Tyrosine. L-Tyrosine + 2-Oxoglutarate <=> 3-(4-Hydroxyphenyl)pyruvate + L-Glutamate (R00734, EC 2.6.1.1, 2.6.1.5). Catalysed by tyrosine aminotransferase: TAT; aspartate aminotransferase, cytoplasmic: GOT1L1, GOT1; aspartate aminotransferase, mitochondrial: GOT2.
* L-Phenylalanine => Phenylpyruvate. L-Phenylalanine + H2O + Oxygen <=> Phenylpyruvate + Ammonia + Hydrogen peroxide (R00689, EC 1.4.3.2). Catalysed by L-amino-acid oxidase: 121152403, IL4I1 (121155026).
* L-Phenylalanine => L-Tyrosine. Tetrahydrobiopterin + L-Phenylalanine + Oxygen <=> Dihydrobiopterin + L-Tyrosine + H2O (R01795, EC 1.14.16.1). Catalysed by phenylalanine-4-hydroxylase: PAH (121159442).
* L-Tyrosine => 3-(4-Hydroxyphenyl)pyruvate. L-Tyrosine + H2O + Oxygen <=> 3-(4-Hydroxyphenyl)pyruvate + Ammonia + Hydrogen peroxide (R00729, EC 1.4.3.2). Catalysed by L-amino-acid oxidase: 121152403, IL4I1.
